Citrulline biosynthesis

Organism: Selaginella moellendorffii
Source: Plant Reactome R-SMO-1119495; GO: L-citrulline biosynthetic process (GO:0019240)

Inferred computationally, by protein orthology, from the curated rice pathway; names of forms and residue numbers follow that pathway's proteins.

Part of: Amino acid biosynthesis

Steps, following the curated links (steps without a link are placed after those that make their inputs):

Step 1: Glutaminase
Reaction: L-Gln + H2O -> L-Glu + NH3
Takes place in: cytosol
Catalysed by: glutaminase, glutaminase activity (EC 3.5.1.2)
Where:
  L-Gln = L-glutamine zwitterion
  L-Glu = L-glutamate(1-)
  glutaminase = any of Homologues of LOC_Os02g47850, Homologues of LOC_Os06g15420
  Homologues of LOC_Os02g47850 = any of LOC9659561, LOC9649851, LOC9639611
  Homologues of LOC_Os06g15420 = any of LOC9655541, LOC9633143
Next: step 2

Step 2: glutamate 5-kinase
Reaction: L-Glu + ATP -> L-glutamate-5-phosphate + ADP
Takes place in: cytosol
Catalysed by: Homologues of Glutamate 5-kinase/Glutamate-5-semialdehyde dehydrogenase (LOC_OS05G38150), glutamate 5-kinase activity (EC 2.7.2.11)
Where:
  L-glutamate-5-phosphate = L-gamma-glutamyl phosphate
  Homologues of Glutamate 5-kinase/Glutamate-5-semialdehyde dehydrogenase (LOC_OS05G38150) = any of LOC9646044, LOC9647443
Next: step 3

Step 3: glutamate-5-semialdehyde dehydrogenase
Reaction: L-glutamate-5-phosphate + NADPH + H+ -> L-Glu5S + Pi + NADP+
Takes place in: cytosol
Catalysed by: Homologues of Glutamate 5-kinase/Glutamate-5-semialdehyde dehydrogenase (LOC_OS05G38150), glutamate-5-semialdehyde dehydrogenase (NADP+) activity (EC 1.2.1.41)
Where:
  L-Glu5S = L-glutamic 5-semialdehyde zwitterion
Next: step 5
Leads on, in another pathway, to: ornithine aminotransferase (in Proline biosynthesis V (from arginine))

Step 4: arginase
Reaction: L-Arg + H2O -> L-Orn + Urea
Takes place in: cytosol
Catalysed by: Homologues of arginase (LOC_Os04g01590), arginase activity (EC 3.5.3.1)
Where:
  L-Arg = L-argininium(1+)
  L-Orn = L-ornithinium(1+)
  Homologues of arginase (LOC_Os04g01590) = any of LOC9635795, LOC9662954
Next: step 5, step 6
Leads on, in another pathway, to: ornithine carbamoyltransferase (in Proline biosynthesis V (from arginine)); ornithine aminotransferase (in Proline biosynthesis V (from arginine)); Conversion of L-Ornithine to L-citrulline (in Arginine biosynthesis)

Step 5: ornithine aminotransferase (L-glutamate-5-semialdehyde to L-ornithine)
Reaction: L-Glu + L-Glu5S -> L-Orn + 2OG
Takes place in: cytosol
Where:
  2OG = 2-oxoglutarate(2-)
Follows, from another pathway: ornithine carbamoyltransferase (in Proline biosynthesis V (from arginine))

Step 6: ornithine carbamoyltransferase (L-ornithine to L-citrulline)
Reaction: L-Orn + CAP -> L-Cit + Pi
Takes place in: cytosol
Where:
  CAP = carbamoyl phosphate(2-)
  L-Cit = L-citrulline zwitterion
Follows, from another pathway: Synthesis of L-Ornithine catalyzed by acetyltransferase (in Arginine biosynthesis); Synthesis of L-Ornithine catalyzed by deacetylase (in Arginine biosynthesis); ornithine aminotransferase (in Proline biosynthesis V (from arginine))

Step 7: Proline dehydrogenase
Reaction: FAD + L-Pro -> FADH2 + 1PYR-5COOH
Takes place in: mitochondrial matrix
Catalysed by: Homologues of Proline dehydrogenase, proline dehydrogenase activity (EC 1.5.5.2)
Where:
  L-Pro = L-proline zwitterion
  1PYR-5COOH = (S)-1-pyrroline-5-carboxylate
  Homologues of Proline dehydrogenase = any of LOC9659154, LOC9636432
Leads on, in another pathway, to: 1-pyrroline-5-carboxylate dehydrogenase (in Proline degradation)

Participating genes (11): LOC9633143, LOC9635795, LOC9636432, LOC9639611, LOC9646044, LOC9647443, LOC9649851, LOC9655541, LOC9659154, LOC9659561, LOC9662954